# RNA processing > RNA modification > N6-threonylcarbamoylation > KEOPS/EKC threonylcarbamoyl-AMP synthase complex > component BUD32

Organism: Oryza brachyantha
Source: MapMan bin assignment (PLAZA 5.0)

Genes assigned to this bin (1):
- OB10G18180

Identifier: 16.5.2.2.2
Parent bin: RNA processing > RNA modification > N6-threonylcarbamoylation > KEOPS/EKC threonylcarbamoyl-AMP synthase complex
